Pathway: Amyotrophic lateral sclerosis - Lipotes vexillifer (Yangtze River dolphin)
KEGG pathway lve05014
Organism: Lipotes vexillifer (Yangtze River dolphin) (Eukaryotes > Animals > Mammals > Artiodactyla)
Projected from a reference pathway through KEGG orthologs, so not all of it need apply to this organism.
Class: Human Diseases > Neurodegenerative disease

[Interactions and regulation (reference wiring, genes placed by orthology)]
- Key: -> activation, -| inhibition, => induced expression, =| repressed expression, --- binding, -+- dissociation, ..> indirect effect, -/- lost interaction, ... state change.
- APAF1 -> CASP9
- CASP9 -> CASP3
- CASP1 -> BID
- TARDBP -| ND1 group (ND1, ND2, ND3, ND4, ND4L, ND5, ND6, NDUFV1, NDUFV2, NDUFV3, NDUFA1, NDUFA2, NDUFA3, COXFA4, COXFA4L2, NDUFA5, NDUFA6, NDUFA7, NDUFA8, NDUFA9, NDUFA10, NDUFAB1, NDUFA11, NDUFA12, NDUFA13, NDUFB1, NDUFB2, NDUFB3, NDUFB4, NDUFB5, NDUFB6, NDUFB7, NDUFB8, NDUFB9, NDUFB10, NDUFB11, NDUFS1, NDUFS2, NDUFS3, NDUFS4, NDUFS5, NDUFS6, NDUFS7, NDUFS8, NDUFC1, NDUFC2, 103085270 [ND6], 103078335 [NDUFB6])
- BCL2L1 -/- CYCS group (CYCS, 103069156 [CYC], 103079638 [CYC], 103083173 [CYC])
- CYCS group -> CASP9
- BAX -> CYCS group (indirect effect)
- BAD -> CYCS group (indirect effect)
- BCL2 --- SOD1
- SOD1 -> Superoxide/Hydrogen peroxide/Peroxynitrite
- SOD1 -| BCL2; TOMM40/TOMM40L; VDAC1
- SOD1 -| SDHA group (SDHA, SDHB, SDHC, SDHD); COX3 group (COX3, COX1, COX2, COX4I2, COX4I1, COX5A, COX5B, COX6A2, COX6A1, COX6B1, COX6C, COX7A2L, COX7A2, COX7A1, COX7B, COX8C, 103079623 [COX7B], 103082153 [COX7B]) (indirect effect)
- Superoxide/Hydrogen peroxide/Peroxynitrite -| SLC1A2
- BCL2 -/- CYCS group
- 103069433 [ALS2] --- RAC1
- 103069433 [ALS2] -/- RAB5A
- NOS2 -> Nitric oxide
- PINK1 -> PRKN
- the complex of TBK1 + TANK -> SMCR8 (phosphorylation)
- the complex of TBK1 + TANK -/- OPTN; SQSTM1
- SQSTM1 -/- MAP1LC3B/MAP1LC3A/MAP1LC3C
- OPTN -/- MAP1LC3B/MAP1LC3A/MAP1LC3C
- MTOR -| the complex of ULK1/ULK2 + ATG13 + RB1CC1 + ATG101 (phosphorylation)
- the complex of C9orf72 + WDR41 + SMCR8 -> RAB8A/RAB39B
- RAB1A -/- C9orf72
- C9orf72 -/- the complex of ULK1/ULK2 + ATG13 + RB1CC1 + ATG101
- AMBRA1 -> the complex of BECN1/BECN2 + PIK3R4 + NRBF2 + PIK3C3 + ATG14 (phosphorylation)
- the complex of BECN1/BECN2 + PIK3R4 + NRBF2 + PIK3C3 + ATG14 -> 1-Phosphatidyl-1D-myo-inositol 3-phosphate
- 1-Phosphatidyl-1D-myo-inositol 3-phosphate -> WIPI1/WIPI2
- ATG2A/ATG2B --- WIPI1/WIPI2
- SOD1 -| the complex of PSMA6 group (PSMA6, PSMA2, PSMA4, PSMA8, PSMA7, PSMA5, PSMA1, PSMA3, PSMB6, PSMB7, PSMB3, PSMB2, PSMB5, PSMB1, PSMB4) + PSMC2 group (PSMC2, PSMC1, PSMC4, PSMC6, PSMC3, PSMC5, PSMD2, PSMD1, PSMD3, PSMD9, PSMD12, PSMD11, PSMD6, PSMD7, PSMD13, PSMD4, PSMD14, PSMD8, ADRM1) (phosphorylation)
- SOD1 -/- PPP3CC group (PPP3CC, PPP3CB, PPP3CA, PPP3R1, PPP3R2)
- SOD1 -| DERL1
- PPP3CC group -/- TARDBP
- TARDBP -| the complex of PSMA6 group + PSMC2 group (indirect effect)
- the complex of ULK1/ULK2 + ATG13 + ATG101 -> the complex of BECN1/BECN2 + PIK3R4 + NRBF2 + PIK3C3 + ATG14 (phosphorylation)
- 103076205 [NCBP1] --- RNA
- NXF1 group (NXF1, 103068724 [NXF], 103069667 [NXF], 103078847 [NXF], 103090438 [NXF]) --- RNA
- ALYREF --- RNA
- NXT2/NXT1 --- RNA
- SRSF3/SRSF7 --- RNA
- the complex of PRKN + HDAC6 -> TARDBP (ubiquitination)
- TARDBP -/- RNA
- FUS -/- RNA
- ATXN2L/ATXN2 -/- RNA
- HNRNPA3 group (HNRNPA3, HNRNPA2B1, 103076769 [HNRNPA1_3], 103076816 [HNRNPA1_3], 103078712 [HNRNPA1_3], 103078733 [HNRNPA1_3], 103080712 [HNRNPA1_3], 103089048 [HNRNPA2B1]) -/- RNA
- L-Glutamate -> GRIA1 group (GRIA1, GRIA2, GRIN1, GRIN2A, GRIN2B, GRIN2C, GRIN2D)
- SOD1 -| HSPA5 (phosphorylation)
- HSPA5 -| ERN1; EIF2AK3 (phosphorylation)
- ERN1 -> TRAF2
- TRAF2 -> 103079424 [CASP12]
- EIF2AK3 -> EIF2S1
- EIF2S1 -> ATF4
- ATF4 => DDIT3
- CHCHD10 -/- TARDBP
- TNF -> TNFRSF1A/TNFRSF1B
- TNFRSF1A/TNFRSF1B -> DAXX
- NOS1 -> Nitric oxide
- MAP2K3 -> MAPK12 group (MAPK12, MAPK14, MAPK13, MAPK11) (phosphorylation)
- MAPK12 group phosphorylates NEFL, NEFM and NEFH
- NEFH -| KIF5C group (KIF5C, KIF5B, KIF5A, KLC3, KLC2, KLC1, KLC4)
- NEFM -| KIF5C group
- NEFL -| KIF5C group
- 103081641 [MAP2K6] -> MAPK12 group (phosphorylation)
- NRG1 group (NRG1, NRG2, NRG3, NRG4) -/- ERBB4
- Copper -> SOD1
- SOD1 -> Hydrogen peroxide
- GPX1 group (GPX1, GPX2, GPX3, GPX5, GPX8, GPX7, GPX6) -> H2O
- CAT -> H2O
- SOD1 -> Hydroxyl radical
- Hydroxyl radical -| NEFL; NEFM; NEFH
- SOD1 -| NEFL
- PRPH --- NEFL; NEFM; NEFH
- SOD1 -| the complex of HAP1 + DCTN1 group (DCTN1, DCTN2, DCTN3, DCTN4, DCTN5, DCTN6, ACTR1A, ACTR1B, ACTR10) + DNAH9 group (DNAH9, DNAH6, DNAH3, DNAH1, DNAH8, DNAH7, DNAH10, DNAH17, DNAH5, DNAH12, DNAH11, DNAH2, DNALI1, DNAI1, DNAI2, DNAL1, DNAL4)

[Genes]
- SDHA (103090475): succinate dehydrogenase [ubiquinone] flavoprotein subunit, mitochondrial [K00234; EC 1.3.5.1]
- SDHB (103078950): succinate dehydrogenase [ubiquinone] iron-sulfur subunit, mitochondrial [K00235; EC 1.3.5.1]
- SDHC (103086971): succinate dehydrogenase cytochrome b560 subunit, mitochondrial isoform X1 [K00236]
- SDHD (103087853): succinate dehydrogenase [ubiquinone] cytochrome b small subunit, mitochondrial isoform X1 [K00237]
- UQCRFS1 (103076796): cytochrome b-c1 complex subunit Rieske, mitochondrial-like [K00411; EC 7.1.1.8]
- 103087521: cytochrome b-c1 complex subunit Rieske, mitochondrial-like [K00411; EC 7.1.1.8]
- CYTB (3802092): cytochrome b [K00412]
- CYC1 (103081975): cytochrome c1, heme protein, mitochondrial-like [K00413]
- UQCRC1 (103089566): cytochrome b-c1 complex subunit 1, mitochondrial-like [K00414]
- UQCRC2 (103072340): cytochrome b-c1 complex subunit 2, mitochondrial-like [K00415]
- 103080944: cytochrome b-c1 complex subunit 6, mitochondrial-like [K00416]
- UQCRH (103090168): cytochrome b-c1 complex subunit 6, mitochondrial-like [K00416]
- 103079404: cytochrome b-c1 complex subunit 7-like [K00417]
- UQCRB (103081405): cytochrome b-c1 complex subunit 7-like [K00417]
- UQCRQ (103071217): cytochrome b-c1 complex subunit 8-like [K00418]
- 103088883: cytochrome b-c1 complex subunit 8-like [K00418]
- UQCR10 (103085535): cytochrome b-c1 complex subunit 9-like [K00419]
- 103068399: cytochrome b-c1 complex subunit 10-like [K00420]
- 103082886: cytochrome b-c1 complex subunit 10-like [K00420]
- UQCR11 (103083511): cytochrome b-c1 complex subunit 10-like [K00420]
- GPX1 (103074450): LOW QUALITY PROTEIN: glutathione peroxidase 1 [K00432; EC 1.11.1.9]
- GPX2 (103074654): LOW QUALITY PROTEIN: glutathione peroxidase 2 (gastrointestinal) [K00432; EC 1.11.1.9]
- GPX3 (103077136): LOW QUALITY PROTEIN: glutathione peroxidase 3 [K00432; EC 1.11.1.9]
- GPX5 (103077511): LOW QUALITY PROTEIN: epididymal secretory glutathione peroxidase [K00432; EC 1.11.1.9]
- GPX8 (103078629): probable glutathione peroxidase 8 [K00432; EC 1.11.1.9]
- GPX7 (103079770): glutathione peroxidase 7 [K00432; EC 1.11.1.9]
- GPX6 (103091070): LOW QUALITY PROTEIN: glutathione peroxidase 6 [K00432; EC 1.11.1.9]
- PIK3C3 (103069584): phosphatidylinositol 3-kinase catalytic subunit type 3-like isoform X1 [K00914; EC 2.7.1.137]
- CASP1 (103078860): caspase-1-like [K01370; EC 3.4.22.36]
- APAF1 (103069785): apoptotic protease-activating factor 1 isoform X1 [K02084]
- ATP8 (3802096): ATP synthase F0 subunit 8 [K02125]
- ATP6 (3802097): ATP synthase F0 subunit 6 [K02126]
- ATP5PB (103070520): ATP synthase F(0) complex subunit B1, mitochondrial [K02127]
- 103074026: ATP synthase F(0) complex subunit C1, mitochondrial-like [K02128]
- ATP5MC1 (103079342): ATP synthase F(0) complex subunit C1, mitochondrial isoform X1 [K02128]
- ATP5MC3 (103089849): ATP synthase F(0) complex subunit C3, mitochondrial [K02128]
- 103091253: ATP synthase F(0) complex subunit C1, mitochondrial-like [K02128]
- ATP5PF (103088939): ATP synthase-coupling factor 6, mitochondrial isoform X1 [K02131]
- ATP5F1A (103073988): ATP synthase subunit alpha, mitochondrial isoform X1 [K02132]
- ATP5F1B (103078143): ATP synthase subunit beta, mitochondrial [K02133; EC 7.1.2.2]
- ATP5F1D (103070384): ATP synthase subunit delta, mitochondrial [K02134]
- ATP5F1E (103082578): ATP synthase subunit epsilon, mitochondrial-like [K02135]
- ATP5F1C (103087229): ATP synthase subunit gamma, mitochondrial isoform X1 [K02136]
- ATP5PO (103077125): ATP synthase subunit O, mitochondrial [K02137]
- ATP5PD (103083487): ATP synthase subunit d, mitochondrial isoform X1 [K02138]
- BAD (103083608): bcl2 antagonist of cell death [K02158]
- BAX (103084066): apoptosis regulator BAX isoform X1 [K02159]
- BCL2 (103077294): apoptosis regulator Bcl-2 [K02161]
- CASP3 (103073819): caspase-3 [K02187; EC 3.4.22.56]
- COX1 (3802094): cytochrome c oxidase subunit I [K02256; EC 7.1.1.9]
- COX2 (3802095): cytochrome c oxidase subunit II [K02261]
- COX3 (3802098): cytochrome c oxidase subunit III [K02262]
- COX4I2 (103081720): cytochrome c oxidase subunit 4 isoform 2, mitochondrial-like [K02263]
- COX4I1 (103086428): cytochrome c oxidase subunit 4 isoform 1, mitochondrial-like [K02263]
- COX5A (103074089): cytochrome c oxidase subunit 5A, mitochondrial-like [K02264]
- COX5B (103085487): cytochrome c oxidase subunit 5B, mitochondrial-like [K02265]
- COX6A2 (103073019): cytochrome c oxidase subunit 6A2, mitochondrial-like [K02266]
- COX6A1 (103080257): cytochrome c oxidase subunit 6A1, mitochondrial-like [K02266]
- COX6B1 (103072827): cytochrome c oxidase subunit 6B1-like [K02267]
- COX6C (103073864): cytochrome c oxidase subunit 6C-like [K02268]
- COX7A2L (103072782): cytochrome c oxidase subunit 7A-related protein, mitochondrial-like [K02270]
- COX7A2 (103076103): cytochrome c oxidase subunit 7A2, mitochondrial-like [K02270]
- COX7A1 (103081207): cytochrome c oxidase subunit 7A1, mitochondrial-like [K02270]
- COX7B (103071977): cytochrome c oxidase subunit 7B, mitochondrial-like isoform X1 [K02271]
- 103079623: cytochrome c oxidase subunit 7B2, mitochondrial-like [K02271]
- 103082153: cytochrome c oxidase subunit 7B, mitochondrial-like [K02271]
- COX8C (103087636): cytochrome c oxidase subunit 8C, mitochondrial-like [K02273]
- DAXX (103090937): death domain-associated protein 6 [K02308]
- PSMA1 (103069007): proteasome subunit alpha type-1 [K02725; EC 3.4.25.1]
- PSMA2 (103090266): proteasome subunit alpha type-2 [K02726; EC 3.4.25.1]
- PSMA3 (103068482): proteasome subunit alpha type-3 isoform X1 [K02727; EC 3.4.25.1]
- PSMA4 (103090565): proteasome subunit alpha type-4 isoform X1 [K02728; EC 3.4.25.1]
- PSMA5 (103082551): proteasome subunit alpha type-5 isoform X1 [K02729; EC 3.4.25.1]
- PSMA6 (103091594): proteasome subunit alpha type-6 isoform X1 [K02730; EC 3.4.25.1]
- PSMA8 (103081322): proteasome subunit alpha type-7-like [K02731; EC 3.4.25.1]
- PSMA7 (103090592): proteasome subunit alpha type-7 isoform X1 [K02731; EC 3.4.25.1]
- PSMB1 (103083250): proteasome subunit beta type-1 [K02732; EC 3.4.25.1]
- PSMB2 (103081848): proteasome subunit beta type-2 isoform X1 [K02734; EC 3.4.25.1]
- PSMB3 (103091596): proteasome subunit beta type-3 [K02735; EC 3.4.25.1]
- PSMB4 (103084895): proteasome subunit beta type-4 [K02736; EC 3.4.25.1]
- PSMB5 (103085033): proteasome subunit beta type-5 isoform X1 [K02737; EC 3.4.25.1]
- PSMB6 (103070206): proteasome subunit beta type-6 [K02738; EC 3.4.25.1]
- PSMB7 (103081742): proteasome subunit beta type-7 [K02739; EC 3.4.25.1]
- PSMD2 (103085858): 26S proteasome non-ATPase regulatory subunit 2 isoform X1 [K03028]
- PSMD4 (103082326): 26S proteasome non-ATPase regulatory subunit 4 [K03029]
- PSMD14 (103068356): 26S proteasome non-ATPase regulatory subunit 14 [K03030]
- PSMD8 (103091366): 26S proteasome non-ATPase regulatory subunit 8 [K03031]
- PSMD1 (103080608): 26S proteasome non-ATPase regulatory subunit 1 isoform X1 [K03032]
- PSMD3 (103078592): 26S proteasome non-ATPase regulatory subunit 3 [K03033]
- PSMD12 (103082498): 26S proteasome regulatory subunit N5 [K03035]
- PSMD11 (103090213): 26S proteasome non-ATPase regulatory subunit 11 [K03036]
- PSMD6 (103073250): 26S proteasome non-ATPase regulatory subunit 6 isoform X1 [K03037]
- PSMD7 (103091442): 26S proteasome regulatory subunit N8 [K03038]
- PSMD13 (103074176): 26S proteasome non-ATPase regulatory subunit 13 isoform X1 [K03039]
- PSMC2 (103085308): LOW QUALITY PROTEIN: 26S protease regulatory subunit 7 [K03061]
- PSMC1 (103081489): 26S protease regulatory subunit 4 isoform X1 [K03062]
- PSMC4 (103086271): 26S protease regulatory subunit 6B isoform X1 [K03063]
- PSMC6 (103070666): 26S protease regulatory subunit 10B [K03064]
- PSMC3 (103074219): 26S protease regulatory subunit 6A [K03065]
- PSMC5 (103076910): 26S protease regulatory subunit 8 [K03066]
- TNF (103083231): tumor necrosis factor [K03156]
- TNFRSF1A (103072461): tumor necrosis factor receptor superfamily member 1A [K03158]
- TRAF2 (103088738): TNF receptor-associated factor 2 [K03173; EC 2.3.2.27]
- EIF2S1 (103070796): eukaryotic translation initiation factor 2 subunit 1 [K03237]
- CAT (103076772): catalase [K03781; EC 1.11.1.6]
- ND1 (3802087): NADH dehydrogenase subunit 1 [K03878; EC 7.1.1.2]
- ND2 (3802093): NADH dehydrogenase subunit 2 [K03879; EC 7.1.1.2]
- ND3 (3802099): NADH dehydrogenase subunit 3 [K03880; EC 7.1.1.2]
- ND4 (3802089): NADH dehydrogenase subunit 4 [K03881; EC 7.1.1.2]
- ND4L (3802088): NADH dehydrogenase subunit 4L [K03882; EC 7.1.1.2]
- ND5 (3802090): NADH dehydrogenase subunit 5 [K03883; EC 7.1.1.2]
- 103085270: NADH-ubiquinone oxidoreductase chain 6-like [K03884; EC 7.1.1.2]
- ND6 (3802091): NADH dehydrogenase subunit 6 [K03884; EC 7.1.1.2]
- NDUFS1 (103073569): NADH-ubiquinone oxidoreductase 75 kDa subunit, mitochondrial isoform X1 [K03934; EC 7.1.1.2]
- NDUFS2 (103084921): NADH dehydrogenase [ubiquinone] iron-sulfur protein 2, mitochondrial [K03935; EC 7.1.1.2]
- NDUFS3 (103072944): NADH dehydrogenase [ubiquinone] iron-sulfur protein 3, mitochondrial [K03936; EC 7.1.1.2]
- NDUFS4 (103084967): NADH dehydrogenase [ubiquinone] iron-sulfur protein 4, mitochondrial [K03937]
- NDUFS5 (103090037): NADH dehydrogenase [ubiquinone] iron-sulfur protein 5 [K03938]
- NDUFS6 (103087074): NADH dehydrogenase [ubiquinone] iron-sulfur protein 6, mitochondrial [K03939]
- NDUFS7 (103085530): NADH dehydrogenase [ubiquinone] iron-sulfur protein 7, mitochondrial [K03940; EC 7.1.1.2]
- NDUFS8 (103068684): NADH dehydrogenase [ubiquinone] iron-sulfur protein 8, mitochondrial [K03941; EC 7.1.1.2]
- NDUFV1 (103069803): NADH dehydrogenase [ubiquinone] flavoprotein 1, mitochondrial isoform X1 [K03942; EC 7.1.1.2]
- NDUFV2 (103077470): NADH dehydrogenase [ubiquinone] flavoprotein 2, mitochondrial [K03943; EC 7.1.1.2]
- NDUFV3 (103082014): NADH dehydrogenase [ubiquinone] flavoprotein 3, mitochondrial [K03944]
- NDUFA1 (103091475): NADH dehydrogenase [ubiquinone] 1 alpha subcomplex subunit 1-like [K03945]
- NDUFA2 (103078685): NADH dehydrogenase [ubiquinone] 1 alpha subcomplex subunit 2 [K03946]
- NDUFA3 (103085823): NADH dehydrogenase [ubiquinone] 1 alpha subcomplex subunit 3 [K03947]
- COXFA4 (103071324): NADH dehydrogenase [ubiquinone] 1 alpha subcomplex subunit 4 [K03948]
- COXFA4L2 (103072179): NADH dehydrogenase [ubiquinone] 1 alpha subcomplex subunit 4-like 2 [K03948]
- NDUFA5 (103083475): NADH dehydrogenase [ubiquinone] 1 alpha subcomplex subunit 5-like isoform X1 [K03949]
- NDUFA6 (103071560): LOW QUALITY PROTEIN: NADH dehydrogenase [ubiquinone] 1 alpha subcomplex subunit 6 [K03950]
- NDUFA7 (103070385): NADH dehydrogenase [ubiquinone] 1 alpha subcomplex subunit 7 [K03951]
- NDUFA8 (103091533): NADH dehydrogenase [ubiquinone] 1 alpha subcomplex subunit 8 [K03952]
- NDUFA9 (103076341): NADH dehydrogenase [ubiquinone] 1 alpha subcomplex subunit 9, mitochondrial [K03953]
- NDUFA10 (103079926): NADH dehydrogenase [ubiquinone] 1 alpha subcomplex subunit 10, mitochondrial [K03954]
- NDUFAB1 (103089500): acyl carrier protein, mitochondrial [K03955]
- NDUFA11 (103078571): NADH dehydrogenase [ubiquinone] 1 alpha subcomplex subunit 11 [K03956]
- NDUFB1 (103087083): uncharacterized protein LOC103087083 [K03957]
- NDUFB2 (103078980): NADH dehydrogenase [ubiquinone] 1 beta subcomplex subunit 2, mitochondrial [K03958]
- NDUFB3 (103076071): NADH dehydrogenase [ubiquinone] 1 beta subcomplex subunit 3 [K03959]
- NDUFB4 (103072640): NADH dehydrogenase [ubiquinone] 1 beta subcomplex subunit 4 [K03960]
- NDUFB5 (103082087): NADH dehydrogenase [ubiquinone] 1 beta subcomplex subunit 5, mitochondrial isoform X1 [K03961]
- 103078335: NADH dehydrogenase [ubiquinone] 1 beta subcomplex subunit 6-like [K03962]
- NDUFB6 (103084259): NADH dehydrogenase [ubiquinone] 1 beta subcomplex subunit 6 isoform X1 [K03962]
- NDUFB7 (103070606): NADH dehydrogenase [ubiquinone] 1 beta subcomplex subunit 7 [K03963]
- NDUFB8 (103086990): NADH dehydrogenase [ubiquinone] 1 beta subcomplex subunit 8, mitochondrial isoform X1 [K03964]
- NDUFB9 (103086643): NADH dehydrogenase [ubiquinone] 1 beta subcomplex subunit 9 isoform X1 [K03965]
- NDUFB10 (103090568): NADH dehydrogenase [ubiquinone] 1 beta subcomplex subunit 10 [K03966]
- NDUFC1 (103070556): NADH dehydrogenase [ubiquinone] 1 subunit C1, mitochondrial [K03967]
- NDUFC2 (103080397): NADH dehydrogenase [ubiquinone] 1 subunit C2 [K03968]
- PPP3CC (103070526): serine/threonine-protein phosphatase 2B catalytic subunit gamma isoform isoform X1 [K04348; EC 3.1.3.16]
- PPP3CB (103088182): serine/threonine-protein phosphatase 2B catalytic subunit beta isoform isoform X1 [K04348; EC 3.1.3.16]
- PPP3CA (103090427): serine/threonine-protein phosphatase 2B catalytic subunit alpha isoform isoform X1 [K04348; EC 3.1.3.16]
- ATF4 (103083306): cyclic AMP-dependent transcription factor ATF-4 [K04374]
- RAC1 (103074749): ras-related C3 botulinum toxin substrate 1 isoform X1 [K04392]
- CASP9 (103086745): caspase-9 isoform X1 [K04399; EC 3.4.22.62]
- MAP2K3 (103091611): dual specificity mitogen-activated protein kinase kinase 3 [K04432; EC 2.7.12.2]
- 103081641: LOW QUALITY PROTEIN: dual specificity mitogen-activated protein kinase kinase 6-like [K04433; EC 2.7.12.2]
- MAPK12 (103077530): mitogen-activated protein kinase 12 [K04441; EC 2.7.11.24]
- MAPK14 (103078049): mitogen-activated protein kinase 14 isoform X1 [K04441; EC 2.7.11.24]
- MAPK13 (103078710): mitogen-activated protein kinase 13 [K04441; EC 2.7.11.24]
- MAPK11 (103083209): mitogen-activated protein kinase 11 [K04441; EC 2.7.11.24]
- TP53 (103089875): cellular tumor antigen p53 isoform X1 [K04451]
- DDIT3 (103069139): DNA damage-inducible transcript 3 protein isoform X1 [K04452]
- UBQLN1 (103073828): ubiquilin-1 isoform X1 [K04523]
- UBQLN3 (103077548): LOW QUALITY PROTEIN: ubiquilin-3-like [K04523]
- UBQLN4 (103082952): ubiquilin-4 [K04523]
- UBQLN2 (103090368): ubiquilin-2-like isoform X1 [K04523]
- PRKN (103072488): E3 ubiquitin-protein ligase parkin [K04556; EC 2.3.2.31]
- SOD1 (103072982): superoxide dismutase [Cu-Zn] isoform X1 [K04565; EC 1.15.1.1]
- CCS (103068550): copper chaperone for superoxide dismutase [K04569]
- 103069770: copper chaperone for superoxide dismutase [K04569]
- BCL2L1 (103080887): bcl-2-like protein 1 isoform X1 [K04570]
- NEFL (103069664): neurofilament light polypeptide [K04572]
- NEFM (103072584): neurofilament medium polypeptide (neurofilament 3) [K04573]
- NEFH (103083693): neurofilament heavy polypeptide [K04574]
- 103069433: amyotrophic lateral sclerosis 2 protein [K04575]
- HAP1 (103074919): LOW QUALITY PROTEIN: huntingtin-associated protein 1 [K04647]
- DCTN1 (103080864): dynactin subunit 1 isoform X1 [K04648]
- BID (103078531): BH3-interacting domain death agonist [K04726]
- 103079424: LOW QUALITY PROTEIN: caspase-12-like [K04741; EC 3.4.22.-]
- ITPR3 (103070387): inositol 1,4,5-trisphosphate receptor type 3 [K04960]
- ERBB4 (103078350): receptor tyrosine-protein kinase erbB-4-like isoform X1 [K05085; EC 2.7.10.1]
- TNFRSF1B (103081795): tumor necrosis factor receptor superfamily member 1B isoform X1 [K05141]
- GRIA1 (103072223): glutamate receptor 1 [K05197]
- GRIA2 (103076655): glutamate receptor 2 [K05198]
- GRIN1 (103085162): glutamate receptor ionotropic, NMDA 1 isoform X1 [K05208]
- GRIN2A (103091670): glutamate receptor ionotropic, NMDA 2A [K05209]
- GRIN2B (103082207): glutamate receptor ionotropic, NMDA 2B [K05210]
- GRIN2C (103086451): glutamate receptor ionotropic, NMDA 2C [K05211]
- GRIN2D (103076743): glutamate receptor ionotropic, NMDA 2D [K05212]
- TBK1 (103081814): serine/threonine-protein kinase TBK1 isoform X1 [K05410; EC 2.7.11.10]
- NRG1 (103072073): pro-neuregulin-3, membrane-bound isoform-like isoform X1 [K05455]
- NRG2 (103069299): pro-neuregulin-2, membrane-bound isoform [K05456]
- NRG3 (103080591): pro-neuregulin-3, membrane-bound isoform-like isoform X1 [K05457]
- NRG4 (103088814): pro-neuregulin-4, membrane-bound isoform [K05458]
- SLC1A2 (103069407): excitatory amino acid transporter 2 [K05613]
- PINK1 (103070110): serine/threonine-protein kinase PINK1, mitochondrial [K05688; EC 2.7.11.1]
- ACTB (103077223): actin, cytoplasmic 1 [K05692]
- ACTG1 (103086383): actin, cytoplasmic 2 [K05692]
- PFN2 (103069171): profilin-2 [K05759]
- PFN4 (103073860): profilin-4 [K05759]
- 103077822: profilin-2-like [K05759]
- PFN3 (103082067): profilin-3 [K05759]
- 103087242: profilin-2-like [K05759]
- PFN1 (103091487): profilin-1 [K05759]
- VDAC1 (103073695): voltage-dependent anion-selective channel protein 1 isoform X1 [K05862]
- PPP3R1 (103068473): calcineurin subunit B type 1 [K06268]
- PPP3R2 (103078845): LOW QUALITY PROTEIN: calcineurin subunit B type 2 [K06268]
- ADRM1 (103089187): proteasomal ubiquitin receptor ADRM1 isoform X1 [K06691]
- PSMD9 (103087425): 26S proteasome non-ATPase regulatory subunit 9 isoform X1 [K06693]
- MTOR (103083889): serine/threonine-protein kinase mTOR [K07203; EC 2.7.11.1]
- TUBA4A (103072784): tubulin alpha-4A chain isoform X1 [K07374]
- 103073687: tubulin alpha-3 chain-like [K07374]
- TUBAL3 (103075111): LOW QUALITY PROTEIN: tubulin alpha chain-like 3 [K07374]
- TUBA1B (103080842): tubulin alpha-1B chain [K07374]
- TUBA1A (103081399): tubulin alpha-1A chain [K07374]
- TUBA1C (103081669): tubulin alpha-1C chain isoform X1 [K07374]
- 103082790: tubulin alpha-1D chain-like [K07374]
- 103086172: tubulin alpha-1B chain-like [K07374]
- 103088880: tubulin alpha-3 chain-like [K07374]
- TUBA8 (103089420): tubulin alpha-8 chain isoform X1 [K07374]
- TUBB6 (103071960): tubulin beta [K07375]
- 103075538: tubulin beta [K07375]
- TUBB2A (103076433): tubulin beta [K07375]
- TUBB (103080542): tubulin beta [K07375]
- TUBB4B (103082226): tubulin beta [K07375]
- TUBB4A (103082231): tubulin beta [K07375]
- 103082376: tubulin beta [K07375]
- TUBB1 (103086225): tubulin beta [K07375]
- PRPH (103082115): peripherin [K07607]
- RAB1A (103072777): ras-related protein Rab-1A isoform X1 [K07874]
- RAB5A (103075981): ras-related protein Rab-5A isoform X1 [K07887]
- RAB8A (103090586): ras-related protein Rab-8A [K07901]
- RAB39B (103083371): ras-related protein Rab-39B [K07925]
- ULK2 (103079233): serine/threonine-protein kinase ULK2 [K08269; EC 2.7.11.1]
- ATG13 (103082942): autophagy-related protein 13 isoform X1 [K08331]
- PIK3R4 (103070031): phosphoinositide 3-kinase regulatory subunit 4 [K08333; EC 2.7.11.1]
- BECN1 (103074754): beclin-1 isoform X1 [K08334]
- BECN2 (103090594): beclin-2 [K08334]
- 103069156: cytochrome c [K08738]
- CYCS (103075495): cytochrome c [K08738]
- 103079638: cytochrome c [K08738]
- 103083173: cytochrome c [K08738]
- ERN1 (103088377): LOW QUALITY PROTEIN: serine/threonine-protein kinase/endoribonuclease IRE1 [K08852; EC 2.7.11.1, 3.1.26.-]
- EIF2AK3 (103068759): eukaryotic translation initiation factor 2-alpha kinase 3 isoform X1 [K08860; EC 2.7.11.1]
- TPR (103090894): nucleoprotein TPR [K09291]
- HSPA5 (103072929): 78 kDa glucose-regulated protein [K09490; EC 5.6.1.10]
- KIF5C (103078179): kinesin heavy chain isoform 5C isoform X1 [K10396; EC 5.6.1.3]
- KIF5B (103082708): kinesin-1 heavy chain [K10396; EC 5.6.1.3]
- KIF5A (103090709): kinesin heavy chain isoform 5A isoform X1 [K10396; EC 5.6.1.3]
- KLC3 (103076644): kinesin light chain 3 [K10407]
- KLC2 (103079326): kinesin light chain 2 isoform X1 [K10407]
- KLC1 (103080302): kinesin light chain 1 isoform X1 [K10407]
- KLC4 (103081141): kinesin light chain 4 isoform X1 [K10407]
- DNAH9 (103070549): dynein axonemal heavy chain [K10408]
- DNAH6 (103070711): dynein axonemal heavy chain [K10408]
- DNAH3 (103071335): dynein axonemal heavy chain [K10408]
- DNAH1 (103072558): dynein axonemal heavy chain [K10408]
- DNAH8 (103073409): dynein axonemal heavy chain [K10408]
- DNAH7 (103075118): dynein axonemal heavy chain [K10408]
- DNAH10 (103076329): dynein axonemal heavy chain [K10408]
- DNAH17 (103080150): dynein axonemal heavy chain [K10408]
- DNAH5 (103081753): dynein axonemal heavy chain [K10408]
- DNAH12 (103087621): dynein axonemal heavy chain [K10408]
- DNAH11 (103090439): dynein axonemal heavy chain [K10408]
- DNAH2 (103091212): dynein axonemal heavy chain [K10408]
- DNAI1 (103077438): dynein axonemal intermediate chain 1 [K10409]
- DNALI1 (103072478): dynein axonemal light intermediate chain 1 [K10410]
- DNAL1 (103073793): dynein axonemal light chain 1 [K10411]
- DNAL4 (103086633): dynein axonemal light chain 4 [K10412]
- DCTN2 (103091163): dynactin 2 [K10424]
- DCTN3 (103075257): dynactin 3 [K10425]
- DCTN4 (103078229): dynactin 4 [K10426]
- DCTN5 (103089746): dynactin 5 [K10427]
- DCTN6 (103084166): dynactin 6 [K10428]
- MAP1LC3B (103088245): microtubule-associated proteins 1A/1B light chain 3B isoform X1 [K10435]
- MAP1LC3A (103089731): microtubule-associated proteins 1A/1B light chain 3A [K10435]
- MAP1LC3C (103090066): LOW QUALITY PROTEIN: microtubule-associated proteins 1A/1B light chain 3C-like [K10435]
- SETX (103090652): probable helicase senataxin [K10706; EC 5.6.2.5, 5.6.2.3]
- VAPB (103084006): vesicle-associated membrane protein-associated protein B [K10707]
- DNAI2 (103076179): dynein axonemal intermediate chain 2 [K11143]
- NDUFB11 (103086989): NADH dehydrogenase [ubiquinone] 1 beta subcomplex subunit 11, mitochondrial isoform X1 [K11351]
- NDUFA12 (103072085): NADH dehydrogenase [ubiquinone] 1 alpha subcomplex subunit 12 isoform X1 [K11352]
- NDUFA13 (103073963): NADH dehydrogenase [ubiquinone] 1 alpha subcomplex subunit 13 [K11353]
- HDAC6 (103074668): histone deacetylase 6 [K11407; EC 3.5.1.98]
- TOMM40 (103081956): mitochondrial import receptor subunit TOM40 [K11518]
- TOMM40L (103085750): mitochondrial import receptor subunit TOM40 [K11518]
- DERL1 (103082043): Derlin-1 [K11519]
- RGPD4 (103071752): E3 SUMO-protein ligase RanBP2 isoform X1 [K12172; EC 2.3.2.-]
- CHMP2B (103078435): charged multivesicular body protein 2b isoform X1 [K12192]
- TANK (103068627): TRAF family member-associated NF-kappa-B activator [K12650]
- HNRNPA3 (103070809): heterogeneous nuclear ribonucleoprotein A3 [K12741]
- 103076769: heterogeneous nuclear ribonucleoprotein A1-like [K12741]
- 103076816: heterogeneous nuclear ribonucleoprotein A1-like [K12741]
- 103078712: heterogeneous nuclear ribonucleoprotein A1-like [K12741]
- 103078733: heterogeneous nuclear ribonucleoprotein A1-like [K12741]
- 103080712: heterogeneous nuclear ribonucleoprotein A1-like [K12741]
- ALYREF (103077382): THO complex subunit 4 [K12881]
- 103076205: nuclear cap-binding protein subunit 1-like [K12882]
- SRSF3 (103080452): serine/arginine-rich splicing factor 3-like [K12892]
- SRSF7 (103080519): serine/arginine-rich splicing factor 7 isoform X1 [K12896]
- FUS (103074584): RNA-binding protein FUS isoform X1 [K13098]
- HNRNPA2B1 (103076317): heterogeneous nuclear ribonucleoproteins A2/B1 isoform X1 [K13158]
- 103089048: heterogeneous nuclear ribonucleoproteins A2/B1-like [K13158]
- MATR3 (103069851): matrin-3-like isoform X1 [K13213]
- NOS1 (103090138): nitric oxide synthase, brain [K13240; EC 1.14.13.39]
- NOS2 (103074308): nitric oxide synthase, inducible isoform X1 [K13241; EC 1.14.13.39]
- VCP (103080303): transitional endoplasmic reticulum ATPase [K13525]
- 103075696: LOW QUALITY PROTEIN: protein SEC13 homolog [K14004]
- 103068724: nuclear RNA export factor 2-like [K14284]
- 103069667: nuclear RNA export factor 3-like [K14284]
- NXF1 (103072768): nuclear RNA export factor 1 isoform X1 [K14284]
- 103078847: nuclear RNA export factor 2-like [K14284]
- 103090438: nuclear RNA export factor 3-like [K14284]
- NXT2 (103069206): NTF2-related export protein 2 [K14285]
- NXT1 (103086178): NTF2-related export protein 1 [K14285]
- NUP50 (103086810): LOW QUALITY PROTEIN: nuclear pore complex protein Nup50 [K14295]
- NUP153 (103090058): nuclear pore complex protein Nup153 isoform X1 [K14296]
- NUP98 (103084249): nuclear pore complex protein Nup98-Nup96 [K14297]
- RAE1 (103082098): mRNA export factor [K14298]
- SEH1L (103085439): nucleoporin SEH1 isoform X1 [K14299]
- NUP133 (103078699): nuclear pore complex protein Nup133 [K14300]
- NUP107 (103083147): nuclear pore complex protein Nup107 [K14301]
- NUP37 (103074005): nucleoporin Nup37 [K14302]
- NUP160 (103070913): nuclear pore complex protein Nup160 [K14303]
- NUP85 (103081497): nuclear pore complex protein Nup85 isoform X1 [K14304]
- NUP43 (103072583): nucleoporin Nup43 [K14305]
- NUP62 (103076389): nuclear pore glycoprotein p62 [K14306]
- NUP62CL (103085427): nuclear pore glycoprotein p62-like [K14306]
- NUP58 (103089249): nucleoporin p58/p45 [K14307]
- NUP54 (103072846): nuclear pore complex protein Nup54 isoform X1 [K14308]
- NUP93 (103076323): nuclear pore complex protein Nup93 isoform X1 [K14309]
- NUP205 (103069225): nuclear pore complex protein Nup205 [K14310]
- NUP188 (103075438): nucleoporin NUP188 homolog [K14311]
- NUP155 (103081546): nuclear pore complex protein Nup155 isoform X1 [K14312]
- NUP35 (103090917): nucleoporin NUP53 [K14313]
- 103082863: nuclear pore membrane glycoprotein 210-like [K14314]
- NUP210L (103084693): nuclear pore membrane glycoprotein 210-like isoform X1 [K14314]
- NUP210 (103090145): nuclear pore membrane glycoprotein 210-like [K14314]
- NDC1 (103080840): nucleoporin NDC1 isoform X1 [K14315]
- 103078467: LOW QUALITY PROTEIN: POM121-like protein 2-like [K14316]
- POM121C (103082004): nuclear envelope pore membrane protein POM 121C [K14316]
- NUP214 (103070544): nuclear pore complex protein Nup214 [K14317]
- NUP88 (103069254): nuclear pore complex protein Nup88 [K14318]
- SQSTM1 (103086579): sequestosome-1 [K14381]
- ACTR1A (103078734): centractin [K16575]
- ACTR1B (103085219): centractin [K16575]
- ACTR10 (103068937): actin-related protein 10 [K16576]
- ANG (103088750): angiogenin-2-like [K16631; EC 3.1.27.-]
- ANXA11 (103086294): annexin A7/11 [K17095]
- ANXA7 (103089264): annexin A7/11 [K17095]
- RB1CC1 (103069958): RB1-inducible coiled-coil protein 1 [K17589]
- ATG14 (103082440): beclin 1-associated autophagy-related key regulator [K17889]
- ATG2A (103075303): autophagy-related protein 2 homolog A [K17906]
- ATG2B (103086409): autophagy-related protein 2 homolog B [K17906]
- WIPI1 (103074872): WD repeat domain phosphoinositide-interacting protein 1 [K17908]
- WIPI2 (103078314): WD repeat domain phosphoinositide-interacting protein 2 isoform X1 [K17908]
- AMBRA1 (103084043): activating molecule in BECN1-regulated autophagy protein 1 isoform X1 [K17985]
- GLE1 (103070998): nucleoporin GLE1 [K18723]
- SPG11 (103075508): spatacsin [K19026]
- ATG101 (103077898): autophagy-related protein 101 [K19730]
- OPTN (103091224): optineurin [K19946]
- SIGMAR1 (103074302): sigma non-opioid intracellular receptor [K20719]
- MCU (103070730): calcium uniporter protein, mitochondrial [K20858]
- NRBF2 (103084812): nuclear receptor-binding factor 2 isoform X1 [K21246]
- ULK1 (103075192): serine/threonine-protein kinase ULK1 [K21357; EC 2.7.11.1]
- CHCHD10 (103071823): coiled-coil-helix-coiled-coil-helix domain-containing protein 10 [K22759]
- FIG4 (103088226): phosphatidylinositol 3,5-bisphosphate 5-phosphatase [K22913; EC 3.1.3.-]
- TARDBP (103075476): TAR DNA-binding protein 43 [K23600]
- C9orf72 (103069649): protein C9orf72 homolog [K23609]
- WDR41 (103078174): LOW QUALITY PROTEIN: WD repeat-containing protein 41 [K23610]
- SMCR8 (103076144): LOW QUALITY PROTEIN: smith-Magenis syndrome chromosomal region candidate gene 8 protein [K23611]
- ATXN2L (103079581): ataxin-2-like protein isoform X1 [K23625]
- ATXN2 (103088320): ataxin-2 [K23625]
